Organism: Candidatus Fokinia solitaria, genome GCF_003072485.1 (Alphaproteobacteria); 1 of 4 orthologous groups of one pathway present.

- GlyA, Glycine/serine hydroxymethyltransferase (COG0112; EC 2.1.2.1): Fsol_RS01120 (WP_108673072.1, 427 aa)
Not found in this genome: SerA (COG0111), SerC (COG1932), SerB (COG0560)

Pathway or system: Serine biosynthesis.
